MapMan bin: Protein translocation > mitochondrion > outer mitochondrion membrane TOM translocation system > component Tom20
Species: Oryza sativa ssp. indica
Database: MapMan bin assignment (PLAZA 5.0)
Identifier: 23.2.1.5
Parent bin: Protein translocation > mitochondrion > outer mitochondrion membrane TOM translocation system

Genes assigned to this bin (1):
- OsR498G0102593500.01
